A KEGG organism pathway
Organism: Erythrobacter aureus (Prokaryotes > Bacteria > Alphaproteobacteria > Erythrobacter)
The steps and any description are KEGG's general ones. This genome's genes are matched to them by orthology.
Only part of this genome's gene assignments is listed here.

## Reactions
Malonyl-CoA + Acyl-carrier protein => Malonyl-[acyl-carrier protein]. Malonyl-CoA + Acyl-carrier protein <=> CoA + Malonyl-[acyl-carrier protein] (R01626, EC 2.3.1.39). Catalysed by [acyl-carrier-protein] S-malonyltransferase: fabD (DVR09_10920).
Apo-[acyl-carrier protein] => Acyl-carrier protein. CoA + Apo-[acyl-carrier protein] <=> Adenosine 3',5'-bisphosphate + Acyl-carrier protein (R01625, EC 2.7.8.7). Catalysed by holo-[acyl-carrier protein] synthase: DVR09_07100.

Name of this pathway: Mycolic acid biosynthesis - Erythrobacter aureus
KEGG pathway err00074
Class: Metabolism > Lipid metabolism

Mycolic acids are alpha-alkyl, beta-hydroxy long-chain fatty acids, which are essential components of the cell walls of mycobacteria and related bacteria such as Nocardia and Rhodococcus. The structures of mycolic acids are composed of a meromycolic chain and an alpha-branch. Functional groups and carbon chain lengths vary depending on the genus, species and strain levels of bacteria. Corynebacteria also synthesize mycolic acids, called corynomycolic acids, which are shorter and less modified than mycobacterial mycolic acids. In mycobacteria, the biosynthetic pathway starts with de novo synthesis and elongation of fatty acids by FAS I and FAS II, respectively. FAS II products undergo further elongation, desaturation and modification to produce meromycolic acids, while carboxylation of very-long-chain acyl-CoA further elongated by FAS I yields carboxyacyl-CoA (alpha-branch). Mycolic beta-ketoester formed by condensation of the activated meromycolic chain and the carboxylated acyl chain, upon reduction, leads to the mature mycolate, TMM (trehalose monomycolate). Mycolyltransferase (Ag85) then catalyzes the transfer of a mycolate from TMM to the cell wall arabinogalactan and to other TMMs to form mAGP and TDM (trehalose dimycolate), respectively.
